# Predicted complex DEPDC5-ITFG2-KICS2-NPRL2 and others
Organism: Homo sapiens
Complex Portal accession: CPX-14752

Components:
- OGA (Protein O-GlcNAcase, UniProt O60502)
- DEPDC5 (GATOR1 complex protein DEPDC5, UniProt O75140)
- NPRL3 (GATOR1 complex protein NPRL3, UniProt Q12980)
- SAMTOR (S-adenosylmethionine sensor upstream of mTORC1, UniProt Q1RMZ1)
- SZT2 (KICSTOR complex protein SZT2, UniProt Q5T011)
- NPRL2 (GATOR1 complex protein NPRL2, UniProt Q8WTW4)
- ITFG2 (KICSTOR complex protein ITFG2, UniProt Q969R8)
- KICS2 (KICSTOR subunit 2, UniProt Q96MD2)

hu.MAP: huMAP3_08734.1
Evidence: machine learning method evidence used in automatic assertion (ECO:0008004)